Photosynthesis > photorespiration > hydroxypyruvate reductase activities > non-peroxisomal hydroxypyruvate reductase (HPR)
Utricularia gibba, MapMan bin assignment (PLAZA 5.0)

Identifier: 1.3.6.2
Parent bin: Photosynthesis > photorespiration > hydroxypyruvate reductase activities

Genes assigned to this bin (3):
- unitig_22.g6715
- unitig_37.g12252
- unitig_748.g7430
